A KEGG organism pathway
Organism: Aerococcus loyolae (Prokaryotes > Bacteria > Bacilli > Aerococcus)
Projected from a reference pathway through KEGG orthologs, so not all of it need apply to this organism.

## Reactions
* Glutaryl-CoA => Crotonoyl-CoA. Glutaryl-CoA + Electron-transferring flavoprotein <=> Crotonoyl-CoA + Reduced electron-transferring flavoprotein + CO2 (R02488, EC 1.3.8.6). Catalysed by glutaryl-CoA dehydrogenase: CJ190_009170.
* Acetoacetyl-CoA => Acetyl-CoA. 2 Acetyl-CoA <=> CoA + Acetoacetyl-CoA (R00238, EC 2.3.1.9). Catalysed by acetyl-CoA C-acetyltransferase: CJ190_004220.
* Enzyme N6-(dihydrolipoyl)lysine => Enzyme N6-(lipoyl)lysine. Enzyme N6-(dihydrolipoyl)lysine + NAD+ <=> Enzyme N6-(lipoyl)lysine + NADH + H+ (R07618, EC 1.8.1.4). Catalysed by dihydrolipoyl dehydrogenase: lpdA (CJ190_002110), CJ190_002510, lpdA (CJ190_009200).
* 4-Trimethylammoniobutanal => 4-Trimethylammoniobutanoate. 4-Trimethylammoniobutanal + NAD+ + H2O <=> 4-Trimethylammoniobutanoate + NADH + H+ (R03283, EC 1.2.1.3). Catalysed by aldehyde dehydrogenase (NAD+): CJ190_001080, CJ190_004340.

This pathway is Lysine degradation - Aerococcus loyolae.
KEGG pathway aloy00310
Class: Metabolism > Amino acid metabolism
